Pathway: Tyrosine metabolism - Paraburkholderia ginsengisoli
KEGG pathway pgis00350
Organism: Paraburkholderia ginsengisoli (Prokaryotes > Bacteria > Betaproteobacteria > Paraburkholderia)
Projected from a reference pathway through KEGG orthologs, so not all of it need apply to this organism.
Class: Metabolism > Amino acid metabolism

Tyrosine degradation, tyrosine => homogentisate (module M00044, complete in this genome)
(1) L-Tyrosine <=> 3-(4-Hydroxyphenyl)pyruvate. L-Tyrosine + 2-Oxoglutarate <=> 3-(4-Hydroxyphenyl)pyruvate + L-Glutamate (R00734, EC 2.6.1.57, 2.6.1.9). Catalysed by histidinol-phosphate aminotransferase: I6I06_09820, I6I06_13615, I6I06_16605, I6I06_29075; aromatic-amino-acid transaminase: I6I06_06455, I6I06_23585.
(2) 3-(4-Hydroxyphenyl)pyruvate => Homogentisate. 3-(4-Hydroxyphenyl)pyruvate + Oxygen <=> Homogentisate + CO2 (R02521, EC 1.13.11.27). Catalysed by 4-hydroxyphenylpyruvate dioxygenase: hppD (I6I06_13010), I6I06_17695.
(3) Homogentisate => 4-Maleylacetoacetate. Homogentisate + Oxygen <=> 4-Maleylacetoacetate (R02519, EC 1.13.11.5). Catalysed by homogentisate 1,2-dioxygenase: I6I06_08845.
(4) 4-Maleylacetoacetate <=> 4-Fumarylacetoacetate (R03181, EC 5.2.1.2). Catalysed by maleylacetoacetate isomerase: maiA (I6I06_09845).
(5) 4-Fumarylacetoacetate => Acetoacetate + Fumarate. Acetoacetate + Fumarate <=> 4-Fumarylacetoacetate + H2O (R01364, EC 3.7.1.2). Catalysed by fumarylacetoacetase: fahA (I6I06_08840); fumarylacetoacetate (FAA) hydrolase: I6I06_10275.

Homoprotocatechuate degradation, homoprotocatechuate => 2-oxohept-3-enedioate (module M00533, complete in this genome)
(1) 3,4-Dihydroxyphenylacetate <=> 2-Hydroxy-5-carboxymethylmuconate semialdehyde. 3,4-Dihydroxyphenylacetate + Oxygen <=> 2-Hydroxy-5-carboxymethylmuconate semialdehyde (R03303, EC 1.13.11.15). Catalysed by 3,4-dihydroxyphenylacetate 2,3-dioxygenase: hpaD (I6I06_20110).
(2) 2-Hydroxy-5-carboxymethylmuconate semialdehyde <=> 5-Carboxymethyl-2-hydroxymuconate. 2-Hydroxy-5-carboxymethylmuconate semialdehyde + NAD+ + H2O <=> 5-Carboxymethyl-2-hydroxymuconate + NADH + H+ (R04418, EC 1.2.1.60). Catalysed by 5-carboxymethyl-2-hydroxymuconic-semialdehyde dehydrogenase: hpaE (I6I06_20115).
(3) 5-Carboxymethyl-2-hydroxymuconate <=> 5-Carboxy-2-oxohept-3-enedioate (R04379, EC 5.3.3.10). Catalysed by 5-carboxymethyl-2-hydroxymuconate isomerase: I6I06_20105.
(4) 5-Carboxy-2-oxohept-3-enedioate => 2-Hydroxyhepta-2,4-dienedioate. 5-Carboxy-2-oxohept-3-enedioate <=> 2-Hydroxyhepta-2,4-dienedioate + CO2 (R04380, EC 4.1.1.68). Catalysed by 5-oxopent-3-ene-1,2,5-tricarboxylate decarboxylase / 2-hydroxyhepta-2,4-diene-1,7-dioate isomerase: I6I06_20120, I6I06_20125.
(5) 2-Hydroxyhepta-2,4-dienedioate <=> 2-Oxohept-3-enedioate. 2-Oxohept-3-enedioate <=> 2-Hydroxyhepta-2,4-dienedioate (R04134, EC 5.3.3.-). Catalysed by 5-oxopent-3-ene-1,2,5-tricarboxylate decarboxylase / 2-hydroxyhepta-2,4-diene-1,7-dioate isomerase: I6I06_20120, I6I06_20125.

Further reactions
- 3,4-Dihydroxyphenylacetaldehyde => 3,4-Dihydroxyphenylacetate. 3,4-Dihydroxyphenylacetaldehyde + NAD+ + H2O <=> 3,4-Dihydroxyphenylacetate + NADH + H+ (R03300, EC 1.2.1.39). Catalysed by phenylacetaldehyde dehydrogenase: I6I06_04070.
- Tyramine => 4-Hydroxyphenylacetaldehyde. Tyramine + H2O + Oxygen <=> 4-Hydroxyphenylacetaldehyde + Ammonia + Hydrogen peroxide (R02382, EC 1.4.3.21, 1.4.3.4). Catalysed by monoamine oxidase: I6I06_23540; primary-amine oxidase: I6I06_04060.
- 4-Hydroxyphenylacetaldehyde <=> 4-Hydroxyphenylacetate. 4-Hydroxyphenylacetaldehyde + NAD+ + H2O <=> 4-Hydroxyphenylacetate + NADH + H+ (R02695, EC 1.2.1.39). Catalysed by phenylacetaldehyde dehydrogenase: I6I06_04070.
- 3-Fumarylpyruvate => Pyruvate + Fumarate. 3-Fumarylpyruvate + H2O <=> Fumarate + Pyruvate (R01085, EC 3.7.1.20). Catalysed by fumarylpyruvate hydrolase: I6I06_09850.
- 4-Hydroxyphenylacetate => 3,4-Dihydroxyphenylacetate. 4-Hydroxyphenylacetate + Oxygen + NADH + H+ <=> 3,4-Dihydroxyphenylacetate + NAD+ + H2O (R02698, EC 1.14.14.9). Catalysed by flavin reductase (NADH): hpaC (I6I06_03785).
- 2-Hydroxyhepta-2,4-dienedioate => 2,4-Dihydroxyhept-2-enedioate. 2-Hydroxyhepta-2,4-dienedioate + H2O <=> 2,4-Dihydroxyhept-2-enedioate (R06897, EC 4.2.1.-). Catalysed by 2-oxo-hept-3-ene-1,7-dioate hydratase: hpaH (I6I06_20100).
- 2,4-Dihydroxyhept-2-enedioate => Succinate semialdehyde. Succinate semialdehyde + Pyruvate <=> 2,4-Dihydroxyhept-2-enedioate (R01647, EC 4.1.2.52). Catalysed by 4-hydroxy-2-oxoheptanedioate aldolase: hpaI (I6I06_20095), I6I06_25490.
- Succinate semialdehyde => Succinate. Succinate semialdehyde + NAD+ + H2O <=> Succinate + NADH + H+ (R00713, EC 1.2.1.16). Catalysed by succinate-semialdehyde dehydrogenase / glutarate-semialdehyde dehydrogenase: I6I06_03670, gabD (I6I06_25400).
- Succinate semialdehyde => Succinate. Succinate semialdehyde + NADP+ + H2O <=> Succinate + NADPH + H+ (R00714, EC 1.2.1.16, 1.2.1.79). Catalysed by succinate-semialdehyde dehydrogenase / glutarate-semialdehyde dehydrogenase: I6I06_03670, gabD.
- 2-Oxohept-3-enedioate => 2,4-Dihydroxyhept-2-enedioate. 2-Oxohept-3-enedioate + H2O <=> 2,4-Dihydroxyhept-2-enedioate (R04132, EC 4.2.1.-). Catalysed by 2-oxo-hept-3-ene-1,7-dioate hydratase: hpaH.
- Dopamine => 3,4-Dihydroxyphenylacetaldehyde. Dopamine + H2O + Oxygen <=> 3,4-Dihydroxyphenylacetaldehyde + Ammonia + Hydrogen peroxide (R04300, EC 1.4.3.21, 1.4.3.4). Catalysed by monoamine oxidase: I6I06_23540; primary-amine oxidase: I6I06_04060.
- 3-Methoxytyramine => 3-Methoxy-4-hydroxyphenylacetaldehyde. 3-Methoxytyramine + H2O + Oxygen <=> 3-Methoxy-4-hydroxyphenylacetaldehyde + Hydrogen peroxide + Ammonia (R04890, EC 1.4.3.4). Catalysed by monoamine oxidase: I6I06_23540.
- L-Noradrenaline => 3,4-Dihydroxymandelaldehyde. L-Noradrenaline + H2O + Oxygen <=> 3,4-Dihydroxymandelaldehyde + Ammonia + Hydrogen peroxide (R02532, EC 1.4.3.4). Catalysed by monoamine oxidase: I6I06_23540.
- L-Normetanephrine => 3-Methoxy-4-hydroxyphenylglycolaldehyde. L-Normetanephrine + H2O + Oxygen <=> 3-Methoxy-4-hydroxyphenylglycolaldehyde + Ammonia + Hydrogen peroxide (R04893, EC 1.4.3.4). Catalysed by monoamine oxidase: I6I06_23540.
- L-Adrenaline => 3,4-Dihydroxymandelaldehyde. L-Adrenaline + H2O + Oxygen <=> 3,4-Dihydroxymandelaldehyde + Methylamine + Hydrogen peroxide (R02919, EC 1.4.3.4). Catalysed by monoamine oxidase: I6I06_23540.
- L-Metanephrine => 3-Methoxy-4-hydroxyphenylglycolaldehyde. L-Metanephrine + H2O + Oxygen <=> 3-Methoxy-4-hydroxyphenylglycolaldehyde + Hydrogen peroxide + Methylamine (R04894, EC 1.4.3.4). Catalysed by monoamine oxidase: I6I06_23540.
- 3-Hydroxyphenylacetate => 3,4-Dihydroxyphenylacetate. 3-Hydroxyphenylacetate + Oxygen + NADH + H+ <=> 3,4-Dihydroxyphenylacetate + NAD+ + H2O (R03299, EC 1.14.14.9). Catalysed by flavin reductase (NADH): hpaC.
- (R)-3-(4-Hydroxyphenyl)lactate <=> 3-(4-Hydroxyphenyl)pyruvate. (R)-3-(4-Hydroxyphenyl)lactate + NAD+ <=> 3-(4-Hydroxyphenyl)pyruvate + NADH + H+ (R03337, EC 1.1.1.237). Catalysed by hydroxycarboxylate dehydrogenase B: I6I06_23935.
- (R)-3-(4-Hydroxyphenyl)lactate <=> 3-(4-Hydroxyphenyl)pyruvate. (R)-3-(4-Hydroxyphenyl)lactate + NADP+ <=> 3-(4-Hydroxyphenyl)pyruvate + NADPH + H+ (R03339, EC 1.1.1.237). Catalysed by hydroxycarboxylate dehydrogenase B: I6I06_23935.
- 3,4-Dihydroxyphenylethyleneglycol <=> 3,4-Dihydroxymandelaldehyde. 3,4-Dihydroxyphenylethyleneglycol + NAD+ <=> 3,4-Dihydroxymandelaldehyde + NADH + H+ (R04880, EC 1.1.1.1). Catalysed by alcohol dehydrogenase: I6I06_18770; S-(hydroxymethyl)glutathione dehydrogenase / alcohol dehydrogenase: I6I06_15145; alcohol dehydrogenase, propanol-preferring: I6I06_24715.

Modules complete in this genome
- Tyrosine degradation, tyrosine => homogentisate (M00044)
- Homoprotocatechuate degradation, homoprotocatechuate => 2-oxohept-3-enedioate (M00533)
